L-proline biosynthesis in Paenibacillus wynnii

Class: Amino-acid biosynthesis. Proteins placed by automatic annotation (unreviewed entries).

Sub-pathway: L-glutamate 5-semialdehyde from L-glutamate
Step 1 of 2: glutamate 5-kinase (EC 2.7.2.11). Genes: proB (PWYN_24740, A0A098M884)
  L-glutamate + ATP = L-glutamyl 5-phosphate + ADP [RHEA:14877]
Step 2 of 2: glutamate-5-semialdehyde dehydrogenase (EC 1.2.1.41). Genes: proA (PWYN_24745, A0A098M6V2)
  L-glutamate 5-semialdehyde + phosphate + NADP(+) = L-glutamyl 5-phosphate + NADPH + H(+) [RHEA:19541]

Sub-pathway: L-proline from L-glutamate 5-semialdehyde
Step 1 of 1: pyrroline-5-carboxylate reductase (EC 1.5.1.2). Genes: proC (PWYN_27235, A0A098M868)
  L-proline + NAD(+) = (S)-1-pyrroline-5-carboxylate + NADH + 2 H(+) [RHEA:14105]
  L-proline + NADP(+) = (S)-1-pyrroline-5-carboxylate + NADPH + 2 H(+) [RHEA:14109]
Step 1 of 1: pyrroline-5-carboxylate reductase (EC 1.5.1.2). Genes: proC (PWYN_24750, A0A098M5C9)
  L-proline + NADP(+) = (S)-1-pyrroline-5-carboxylate + NADPH + 2 H(+) [RHEA:14109]
  L-proline + NAD(+) = (S)-1-pyrroline-5-carboxylate + NADH + 2 H(+) [RHEA:14105]
